Organism: Aliikangiella marina. Proteins placed by automatic annotation (unreviewed entries).

Sub-pathway: L-glutamate 5-semialdehyde from L-glutamate
Step 1 of 2: glutamate 5-kinase (EC 2.7.2.11). Genes: proB (FLL45_01765, A0A545THS7)
  L-glutamate + ATP = L-glutamyl 5-phosphate + ADP [RHEA:14877]
Step 2 of 2: glutamate-5-semialdehyde dehydrogenase (EC 1.2.1.41). Genes: proA (FLL45_01770, A0A545THM4)
  L-glutamate 5-semialdehyde + phosphate + NADP(+) = L-glutamyl 5-phosphate + NADPH + H(+) [RHEA:19541]

Sub-pathway: L-proline from L-glutamate 5-semialdehyde
Step 1 of 1: pyrroline-5-carboxylate reductase (EC 1.5.1.2). Genes: proC (FLL45_14480, A0A545TA19)
  L-proline + NADP(+) = (S)-1-pyrroline-5-carboxylate + NADPH + 2 H(+) [RHEA:14109]
  L-proline + NAD(+) = (S)-1-pyrroline-5-carboxylate + NADH + 2 H(+) [RHEA:14105]

Pathway: L-proline biosynthesis (amino-acid biosynthesis) in Aliikangiella marina.
